Molybdopterin biosynthesis in Saccharolobus solfataricus P2

Class: Cofactor biosynthesis. Proteins placed by automatic annotation (unreviewed entries).

Other members. Genes: moeA-2 (SSO2365, Q97W71)
